Organism: Ovis aries

Receptors in cell-cell communication lists:
- IL1RL2: listed by ConnectomeDB2025; inferred from the human pair; PMID 22315422

Ligand: IL36RN